Pathway: Cytoskeleton in muscle cells - Malassezia restricta
KEGG pathway mrt04820
Organism: Malassezia restricta (Eukaryotes > Fungi > Basidiomycetes > Malasseziomycetes)
Projected from a reference pathway through KEGG orthologs, so not all of it need apply to this organism.
Class: Cellular Processes > Cell motility

[Genes]
* MRET_3495: myosin heavy chain [K10352]
* MRET_1819: capping protein (actin filament) muscle Z-line, alpha [K10364]
* MRET_3903: capping protein (actin filament) muscle Z-line, beta [K10365]
* MRET_4012: enolase [K01689; EC 4.2.1.11]
* MRET_0846: AMP deaminase [K01490; EC 3.5.4.6]
